Solute transport > carrier-mediated transport > APC superfamily > AAAP family > amino acid transporter (ANT)
Salvia bowleyana, MapMan bin assignment (PLAZA 5.0)

Identifier: 24.2.3.4.4
Parent bin: Solute transport > carrier-mediated transport > APC superfamily > AAAP family

Genes assigned to this bin (2):
- SalBow5G2185
- SalBow5G5299
